# Protein biosynthesis > organelle machinery > mitochondrial ribosome > large ribosomal subunit proteome > component mtRPL13

Organism: Capsicum annuum
Source: MapMan bin assignment (PLAZA 5.0)

Genes assigned to this bin (1):
- CAN.G1333.9

Identifier: 17.7.1.1.12
Parent bin: Protein biosynthesis > organelle machinery > mitochondrial ribosome > large ribosomal subunit proteome
